A KEGG organism pathway
Organism: Crateriforma spongiae (Prokaryotes > Bacteria > Planctomycetota > Crateriforma)
Derived from the reference map by orthology, which does not show that the pathway is active here.
Only part of this genome's gene assignments is listed here.

## Reactions
* Phenylacetic acid => Phenylacetyl-CoA. ATP + Phenylacetic acid + CoA <=> AMP + Diphosphate + Phenylacetyl-CoA (R02539, EC 6.2.1.30). Catalysed by phenylacetate-CoA ligase: ACLV6H_07800.
* Phenylpyruvate <=> L-Phenylalanine. L-Phenylalanine + 2-Oxoglutarate <=> Phenylpyruvate + L-Glutamate (R00694, EC 2.6.1.9). Catalysed by histidinol-phosphate aminotransferase: hisC (ACLV6H_12375).
* L-Phenylalanine => 2-Phenylacetamide. L-Phenylalanine + Oxygen <=> 2-Phenylacetamide + CO2 (R00698, EC 1.11.1.21). Catalysed by catalase-peroxidase: katG (ACLV6H_27040).

Name of this pathway: Phenylalanine metabolism - Crateriforma spongiae
KEGG pathway cspn00360
Class: Metabolism > Amino acid metabolism
